CTP biosynthesis via de novo pathway in Natronococcus occultus SP4

Class: Pyrimidine metabolism. Proteins placed by automatic annotation (unreviewed entries).

Sub-pathway: UDP from UMP (UMPK route)
Step 1 of 1: UMP kinase (EC 2.7.4.22). Genes: pyrH (Natoc_2375, L0JZG7)
  UMP + ATP = UDP + ADP [RHEA:24400]

Sub-pathway: CTP from UDP
Step 2 of 2: CTP synthase (glutamine hydrolyzing) (EC 6.3.4.2). Genes: pyrG (Natoc_0786, L0JXQ0)
  UTP + L-glutamine + ATP + H2O = CTP + L-glutamate + ADP + phosphate + 2 H(+) [RHEA:26426]
  UTP + NH4(+) + ATP = CTP + ADP + phosphate + 2 H(+) [RHEA:16597]
  L-glutamine + H2O = L-glutamate + NH4(+) [RHEA:15889]
